Organism: Thermoflavifilum aggregans. Proteins placed by automatic annotation (unreviewed entries).

Sub-pathway: menaquinol from 1,4-dihydroxy-2-naphthoate
Step 2 of 2: demethylmenaquinone methyltransferase (EC 2.1.1.163). Genes: menG (BXY57_0547, A0A2M9CSR9)
  a 2-demethylmenaquinol + S-adenosyl-L-methionine = a menaquinol + S-adenosyl-L-homocysteine + H(+) [RHEA:42640]

Not placed at a step:
Member: futalosine hydrolase (EC 3.2.2.26). Genes: mqnB (BXY57_0742, A0A2M9CTF1)
  futalosine + H2O = dehypoxanthine futalosine + hypoxanthine [RHEA:25904]
Member: aminodeoxyfutalosine synthase (EC 2.5.1.120). Genes: mqnE (BXY57_1875, A0A2M9CWG9)
  3-[(1-carboxyvinyl)-oxy]benzoate + S-adenosyl-L-methionine + H2O = 6-amino-6-deoxyfutalosine + hydrogencarbonate + L-methionine + H(+) [RHEA:33075]
Member: cyclic dehypoxanthinyl futalosine synthase (EC 1.21.98.1). Genes: mqnC (BXY57_0140, A0A2M9CRL7)
  dehypoxanthine futalosine + S-adenosyl-L-methionine = cyclic dehypoxanthinylfutalosinate + 5'-deoxyadenosine + L-methionine + H(+) [RHEA:33083]
Member: 5,8-dihydroxy-2-naphthoate synthase (EC 4.1.99.29). Genes: mqnD (BXY57_0743, A0A2M9CTC7)
  cyclic dehypoxanthinylfutalosinate = 1,4-dihydroxy-6-naphthoate + dihydroxyacetone [RHEA:33087]
Member: chorismate dehydratase (EC 4.2.1.151). Genes: mqnA (BXY57_1023, A0A2M9CU47)
  chorismate = 3-[(1-carboxyvinyl)-oxy]benzoate + H2O [RHEA:40051]

Pathway: menaquinone biosynthesis (quinol/quinone metabolism) in Thermoflavifilum aggregans.
